Glycosylphosphatidylinositol (GPI)-anchor biosynthesis - Diabrotica virgifera virgifera (western corn rootworm)
KEGG pathway dvv00563
Organism: Diabrotica virgifera virgifera (western corn rootworm) (Eukaryotes > Animals > Insects > Coleoptera)
Genes are placed on KEGG's reference pathway by orthology. The organism may not use every step.
Class: Metabolism > Glycan biosynthesis and metabolism

GPI-anchor remodeling (module M00983, complete in this genome):
1. C22970 => C22971. C22970 + H2O <=> C22971 + Hexadecanoic acid (R13398, EC 3.-.-.-). Catalysed by GPI inositol-deacylase: 114336681.
2. C22971 => C22963. C22971 + H2O <=> C22963 + Ethanolamine phosphate (R13399, EC 3.1.-.-). Catalysed by ethanolamine phosphate phosphodiesterase: PGAP5 (114328133).
3. C22963 => C22964. C22963 + H2O <=> C22964 + Unsaturated fatty acid (R13394, EC 3.1.1.-). Catalysed by post-GPI attachment to proteins factor 3: PGAP3 (114325832).
4. C22964 => C22965. C22964 + Stearoyl-CoA <=> C22965 + CoA (R13396, EC 2.3.1.-). Catalysed by post-GPI attachment to proteins factor 2: 114349388, 126884908.

GPI-anchor biosynthesis, core oligosaccharide (module M00065, partly present):
1. 1-Phosphatidyl-D-myo-inositol => (GlcNAc)1 (Ino-P)1. UDP-N-acetyl-D-glucosamine + 1-Phosphatidyl-D-myo-inositol <=> UDP + G00143 (R05916, EC 2.4.1.198). Catalysed by phosphatidylinositol N-acetylglucosaminyltransferase subunit A: PIG-A (126883949); phosphatidylinositol N-acetylglucosaminyltransferase subunit H: 126892923; phosphatidylinositol N-acetylglucosaminyltransferase subunit C: PIG-C (126880544); phosphatidylinositol N-acetylglucosaminyltransferase subunit Q: PIG-Q (114327365); phosphatidylinositol N-acetylglucosaminyltransferase subunit P: PIG-P (126878425).
2. (GlcNAc)1 (Ino-P)1 => (GlcN)1 (Ino-P)1. Reaction R05917. No gene is listed for this step.
3. (GlcN)1 (Ino-P)1 => (GlcN)1 (Ino(acyl)-P)1. G00144 + Palmitoyl-CoA <=> G00145 + CoA (R05918, EC 2.3.-.-). Catalysed by glucosaminylphosphatidylinositol acyltransferase: PIG-Wa (114324572).
4. (GlcN)1 (Ino(acyl)-P)1 => (GlcN)1 (Ino(acyl)-P)1 (Man)1. Dolichyl phosphate D-mannose + G00145 <=> Dolichyl phosphate + G00146 (R05919, EC 2.4.1.-). Catalysed by GPI mannosyltransferase 1 subunit M: PIG-M (126892773); GPI mannosyltransferase 1 subunit X: 114325343.
5. (GlcN)1 (Ino(acyl)-P)1 (Man)1 <=> (GlcN)1 (Ino(acyl)-P)1 (Man)2. G00146 + Dolichyl phosphate D-mannose <=> G13128 + Dolichyl phosphate (R12350, EC 2.4.1.-). Catalysed by GPI mannosyltransferase 2: PIG-V (126884205).
6. (GlcN)1 (Ino(acyl)-P)1 (Man)2 <=> (GlcN)1 (Ino(acyl)-P)1 (Man)2 (EtN)1 (P)1. G13128 + Phosphatidylethanolamine <=> G00148 + 1,2-Diacyl-sn-glycerol (R12351, EC 2.7.-.-). Catalysed by GPI ethanolamine phosphate transferase 1: 114325338.
7. (GlcN)1 (Ino(acyl)-P)1 (Man)2 (EtN)1 (P)1 => (GlcN)1 (Ino(acyl)-P)1 (Man)3 (EtN)1 (P)1. Dolichyl phosphate D-mannose + G00148 <=> Dolichyl phosphate + G00149 (R05922, EC 2.4.1.-). Catalysed by GPI mannosyltransferase 3: PIG-B (114328340).
8. (GlcN)1 (Ino(acyl)-P)1 (Man)3 (EtN)1 (P)1 => (GlcN)1 (Ino(acyl)-P)1 (Man)3 (EtN)2 (P)2. Phosphatidylethanolamine + G00149 <=> 1,2-Diacyl-sn-glycerol + G13044 (R08107, EC 2.7.-.-). Catalysed by GPI ethanolamine phosphate transferase 2/3 subunit F: PIG-F (114336167); GPI ethanolamine phosphate transferase 3 subunit O: PIG-O (126887339).
9. (GlcN)1 (Ino(acyl)-P)1 (Man)3 (EtN)2 (P)2 => (GlcN)1 (Ino(acyl)-P)1 (Man)3 (EtN)3 (P)3. Phosphatidylethanolamine + G13044 <=> 1,2-Diacyl-sn-glycerol + G13152 (R12702, EC 2.7.-.-). Catalysed by GPI ethanolamine phosphate transferase 2/3 subunit F: PIG-F; ethanolamine phosphate transferase 2 subunit G: PIG-G (114326400).

Further reactions:
  Dolichyl phosphate D-mannose + (GlcN)1 (Ino(acyl)-P)1 (Man)3 (EtN)1 (P)1 => (GlcN)1 (Ino(acyl)-P)1 (Man)4 (EtN)1 (P)1. Dolichyl phosphate D-mannose + G00149 <=> Dolichyl phosphate + G00140 (R07129, EC 2.4.1.-). Catalysed by GPI mannosyltransferase 4: PIG-Z (126880013).
  (GlcN)1 (Ino(acyl)-P)1 (Man)4 (EtN)1 (P)1 + Phosphatidylethanolamine => (GlcN)1 (Ino(acyl)-P)1 (Man)4 (EtN)2 (P)2. Phosphatidylethanolamine + G00140 <=> 1,2-Diacyl-sn-glycerol + G00141 (R05923, EC 2.7.-.-). Catalysed by GPI ethanolamine phosphate transferase 2/3 subunit F: PIG-F; GPI ethanolamine phosphate transferase 3 subunit O: PIG-O.
  (GlcN)1 (Ino(acyl)-P)1 (Man)4 (EtN)2 (P)2 + Phosphatidylethanolamine => (GlcN)1 (Ino(acyl)-P)1 (Man)4 (EtN)3 (P)3. Phosphatidylethanolamine + G00141 <=> 1,2-Diacyl-sn-glycerol + G00151 (R05924, EC 2.7.-.-). Catalysed by GPI ethanolamine phosphate transferase 2/3 subunit F: PIG-F; ethanolamine phosphate transferase 2 subunit G: PIG-G.
  C22972 => Hexadecanoic acid + C22966. C22972 + H2O <=> C22966 + Hexadecanoic acid (R12687, EC 3.-.-.-). Catalysed by GPI inositol-deacylase: 114336681.
  C22966 => C22967. C22966 + H2O <=> C22967 + Unsaturated fatty acid (R13395, EC 3.1.1.-). Catalysed by post-GPI attachment to proteins factor 3: PGAP3.

Other genes on the map:
  GAA1 (114334097): glycosylphosphatidylinositol anchor attachment 1 protein [K05289]
  PIG-K (114330879): putative GPI-anchor transamidase [K05290]
  PIG-S (114332958): GPI transamidase component PIG-S [K05291]
  PIG-T (114324285): GPI transamidase component PIG-T [K05292]
  PIG-U (114331352): phosphatidylinositol glycan anchor biosynthesis class U protein [K05293]

Modules complete in this genome:
  GPI-anchor remodeling (M00983)
